Spinocerebellar Ataxia 50
Mus musculus, Rat Genome Database disease ontology annotations

An autosomal dominant neurologic disorder characterized by cerebellar ataxia, oculomotor apraxia and other eye movement abnormalities, and cerebellar atrophy on brain imaging. Caused by heterozygous mutation in the NPTX1 gene on chromosome 17q25.

Identifier: DOID:9002396
Synonyms: SCA50
Parent terms: is a autosomal dominant cerebellar ataxia
Evidence codes: ISO sequence orthology

Genes annotated directly (2):
- Nptx1 (neuronal pentraxin 1): ISO from OMIM; ISO from ClinVar PMID:25741868
- Spg21 (SPG21, maspardin): ISO from ClinVar PMID:25741868
